Nucleotide excision repair - Terribacillus sp. DMT04
KEGG pathway taid03420
Organism: Terribacillus sp. DMT04 (Prokaryotes > Bacteria > Bacilli > Terribacillus)
Projected from a reference pathway through KEGG orthologs, so not all of it need apply to this organism.
Class: Genetic Information Processing > Replication and repair

Nucleotide excision repair (NER) is a mechanism to recognize and repair bulky DNA damage caused by compounds, environmental carcinogens, and exposure to UV-light. In humans hereditary defects in the NER pathway are linked to at least three diseases: xeroderma pigmentosum (XP), Cockayne syndrome (CS), and trichothiodystrophy (TTD). The repair of damaged DNA involves at least 30 polypeptides within two different sub-pathways of NER known as transcription-coupled repair (TCR-NER) and global genome repair (GGR-NER). TCR refers to the expedited repair of lesions located in the actively transcribed strand of genes by RNA polymerase II (RNAP II). In GGR-NER the first step of damage recognition involves XPC-hHR23B complex together with XPE complex (in prokaryotes, uvrAB complex). The following steps of GGR-NER and TCR-NER are similar.

Genes
mfd (KS242_00500): transcription-repair coupling factor [K03723; EC 5.6.2.4]
uvrA (KS242_13115): excinuclease ABC subunit UvrA [K03701]
uvrB (KS242_13120): excinuclease ABC subunit UvrB [K03702]
uvrC (KS242_11515): excinuclease ABC subunit UvrC [K03703]
pcrA (KS242_04025): DNA helicase PcrA [K03657; EC 5.6.2.4]
KS242_14995: UvrD-helicase domain-containing protein [K03657; EC 5.6.2.4]
polA (KS242_11700): DNA polymerase I [K02335; EC 2.7.7.7]
ligA (KS242_04030): NAD-dependent DNA ligase LigA [K01972; EC 6.5.1.2]
